Acetyl-CoA biosynthesis in Bullifex porci

Class: Metabolic intermediate biosynthesis. Proteins placed by automatic annotation (unreviewed entries).

Sub-pathway: acetyl-CoA from acetate
Step 1 of 2: acetate kinase (EC 2.7.2.1). Genes: ackA (FYJ80_07745, A0A7X2TRB7)
  acetate + ATP = acetyl phosphate + ADP [RHEA:11352]
